# Biotin metabolism - Lelliottia jeotgali
KEGG pathway lef00780
Organism: Lelliottia jeotgali (Prokaryotes > Bacteria > Enterobacteria > Lelliottia)
Derived from the reference map by orthology, which does not show that the pathway is active here.
Class: Metabolism > Metabolism of cofactors and vitamins

Biotin (vitamin H or vitamin B7) is the essential cofactor of biotin-dependent carboxylases, such as pyruvate carboxylase and acetyl-CoA carboxylase. Mammals cannot synthesize biotin, while in bacteria, fungi, and plants it is synthesized from pimelate thioester through different pathways. In E. coli and many organisms, pimelate thioester is derived from malonyl-ACP. The pathway starts with the methylation to malonyl-ACP methyl ester, followed by the fatty acid chain elongation cycle to form pimeloyl-ACP methyl ester, which is then demethylated to form pimeloyl-ACP. Pimeloyl-ACP is converted to biotin through the final four steps in the biotin bicyclic ring assembly, which are conserved among biotin-producing organisms. In B. subtilis, biotin is derived from pimeloyl-ACP formed by oxidative cleavage of long-chain acyl-ACPs. Some bacteria synthesize biotin from pimeloyl-CoA derived from pimelate. Biotin is covalently attached to biotin-dependent carboxylase by biotin protein ligase, also known as holocarboxylase synthase in mammals, to form an active holocarboxylase. After degradation of the biotinylated carboxylase into biocytin, it is further degraded by biotinidase to release free biotin, which is recycled in holocarboxylase synthesis. Biotin is catabolized by beta-oxidation of the valeric acid side chain or oxidation of sulfur in the heterocyclic ring.

## Pimeloyl-ACP biosynthesis, BioC-BioH pathway, malonyl-ACP => pimeloyl-ACP (module M00572, complete in this genome)
Step 1: Malonyl-[acyl-carrier protein] => Malonyl-[acp] methyl ester. S-Adenosyl-L-methionine + Malonyl-[acyl-carrier protein] <=> S-Adenosyl-L-homocysteine + Malonyl-[acp] methyl ester (R09543, EC 2.1.1.197). Catalysed by malonyl-CoA O-methyltransferase: LJPFL01_1329.
Step 2: Malonyl-[acp] methyl ester => 3-Ketoglutaryl-[acp] methyl ester. Malonyl-[acp] methyl ester + Malonyl-[acyl-carrier protein] <=> 3-Ketoglutaryl-[acp] methyl ester + CO2 + Acyl-carrier protein (R10115, EC 2.3.1.179, 2.3.1.41). Catalysed by 3-oxoacyl-[acyl-carrier-protein] synthase I: LJPFL01_2945, LJPFL01_4000; 3-oxoacyl-[acyl-carrier-protein] synthase II: LJPFL01_1631, LJPFL01_4003.
Step 3: 3-Ketoglutaryl-[acp] methyl ester => 3-Hydroxyglutaryl-[acp] methyl ester. 3-Ketoglutaryl-[acp] methyl ester + NADPH + H+ <=> 3-Hydroxyglutaryl-[acp] methyl ester + NADP+ (R10116, EC 1.1.1.100). Catalysed by 3-oxoacyl-[acyl-carrier protein] reductase: LJPFL01_1174, LJPFL01_1629, LJPFL01_2403, LJPFL01_4002.
Step 4: 3-Hydroxyglutaryl-[acp] methyl ester => Enoylglutaryl-[acp] methyl ester. 3-Hydroxyglutaryl-[acp] methyl ester <=> Enoylglutaryl-[acp] methyl ester + H2O (R10117, EC 4.2.1.59). Catalysed by 3-hydroxyacyl-[acyl-carrier-protein] dehydratase: LJPFL01_0807.
Step 5: Enoylglutaryl-[acp] methyl ester => Glutaryl-[acp] methyl ester. Enoylglutaryl-[acp] methyl ester + NADPH + H+ <=> Glutaryl-[acp] methyl ester + NADP+ (R10118, EC 1.3.1.10). Catalysed by enoyl-[acyl-carrier protein] reductase I: LJPFL01_2291.
Step 6: Glutaryl-[acp] methyl ester => 3-Ketopimeloyl-[acp] methyl ester. Glutaryl-[acp] methyl ester + Malonyl-[acyl-carrier protein] <=> 3-Ketopimeloyl-[acp] methyl ester + CO2 + Acyl-carrier protein (R10119, EC 2.3.1.179, 2.3.1.41). Catalysed by 3-oxoacyl-[acyl-carrier-protein] synthase I: LJPFL01_2945, LJPFL01_4000; 3-oxoacyl-[acyl-carrier-protein] synthase II: LJPFL01_1631, LJPFL01_4003.
Step 7: 3-Ketopimeloyl-[acp] methyl ester => 3-Hydroxypimeloyl-[acp] methyl ester. 3-Ketopimeloyl-[acp] methyl ester + NADPH + H+ <=> 3-Hydroxypimeloyl-[acp] methyl ester + NADP+ (R10120, EC 1.1.1.100). Catalysed by 3-oxoacyl-[acyl-carrier protein] reductase: LJPFL01_1174, LJPFL01_1629, LJPFL01_2403, LJPFL01_4002.
Step 8: 3-Hydroxypimeloyl-[acp] methyl ester => Enoylpimeloyl-[acp] methyl ester. 3-Hydroxypimeloyl-[acp] methyl ester <=> Enoylpimeloyl-[acp] methyl ester + H2O (R10121, EC 4.2.1.59). Catalysed by 3-hydroxyacyl-[acyl-carrier-protein] dehydratase: LJPFL01_0807.
Step 9: Enoylpimeloyl-[acp] methyl ester => Pimeloyl-[acyl-carrier protein] methyl ester. Enoylpimeloyl-[acp] methyl ester + NADPH + H+ <=> Pimeloyl-[acyl-carrier protein] methyl ester + NADP+ (R10122, EC 1.3.1.10). Catalysed by enoyl-[acyl-carrier protein] reductase I: LJPFL01_2291.
Step 10: Pimeloyl-[acyl-carrier protein] methyl ester => Pimeloyl-[acyl-carrier protein]. Pimeloyl-[acyl-carrier protein] methyl ester + H2O <=> Pimeloyl-[acyl-carrier protein] + Methanol (R09725, EC 3.1.1.85). Catalysed by pimeloyl-[acyl-carrier protein] methyl ester esterase: LJPFL01_3930.

## Biotin biosynthesis, pimeloyl-ACP/CoA => biotin (module M00123, complete in this genome)
Step 1: Pimeloyl-[acyl-carrier protein] => 8-Amino-7-oxononanoate. Pimeloyl-[acyl-carrier protein] + L-Alanine <=> 8-Amino-7-oxononanoate + Acyl-carrier protein + CO2 (R10124, EC 2.3.1.47). Catalysed by 8-amino-7-oxononanoate synthase: LJPFL01_1328.
Step 2: New starting compound: Pimeloyl-CoA => 8-Amino-7-oxononanoate. Pimeloyl-CoA + L-Alanine <=> 8-Amino-7-oxononanoate + CoA + CO2 (R03210, EC 2.3.1.47). Catalysed by 8-amino-7-oxononanoate synthase: LJPFL01_1328.
Step 3: 8-Amino-7-oxononanoate => 7,8-Diaminononanoate. S-Adenosyl-L-methionine + 8-Amino-7-oxononanoate <=> S-Adenosyl-4-methylthio-2-oxobutanoate + 7,8-Diaminononanoate (R03231, EC 2.6.1.62). Catalysed by adenosylmethionine---8-amino-7-oxononanoate aminotransferase: LJPFL01_1326.
Step 4: 7,8-Diaminononanoate => Dethiobiotin. ATP + 7,8-Diaminononanoate + CO2 <=> ADP + Orthophosphate + Dethiobiotin (R03182, EC 6.3.3.3). Catalysed by dethiobiotin synthetase: LJPFL01_1330, LJPFL01_1966.
Step 5: Dethiobiotin => Biotin. Dethiobiotin + Sulfur donor + 2 S-Adenosyl-L-methionine + 2 e- + 2 H+ <=> Biotin + 2 L-Methionine + 2 5'-Deoxyadenosine (R01078, EC 2.8.1.6). Catalysed by biotin synthase: LJPFL01_1327.

## Further reactions
* 8-Amino-7-(carboxyamino)nonanoate => Dethiobiotin. 8-Amino-7-(carboxyamino)nonanoate + ATP <=> Dethiobiotin + ADP + Orthophosphate (R12934, EC 6.3.3.3). Catalysed by dethiobiotin synthetase: LJPFL01_1330, LJPFL01_1966.
* Biotin => Biotinyl-5'-AMP. ATP + Biotin <=> Diphosphate + Biotinyl-5'-AMP (R01074, EC 6.3.4.15). Catalysed by BirA family transcriptional regulator, biotin operon repressor / biotin---[acetyl-CoA-carboxylase] ligase: LJPFL01_4059.
* Biotinyl-5'-AMP => Holo-[carboxylase]. Biotinyl-5'-AMP + Apo-[carboxylase] <=> AMP + Holo-[carboxylase] (R05145, EC 6.3.4.15). Catalysed by BirA family transcriptional regulator, biotin operon repressor / biotin---[acetyl-CoA-carboxylase] ligase: LJPFL01_4059.
* Biotin sulfoxide => Biotin. Biotin sulfoxide + NADPH + H+ <=> Biotin + NADP+ + H2O (R10127, EC 1.-.-.-). Catalysed by biotin/methionine sulfoxide reductase: LJPFL01_0178.

## Modules complete in this genome
* Biotin biosynthesis, pimeloyl-ACP/CoA => biotin (M00123)
* Pimeloyl-ACP biosynthesis, BioC-BioH pathway, malonyl-ACP => pimeloyl-ACP (M00572)
